L-asparagine biosynthesis in Tricholaema leucomelas

Class: Amino-acid biosynthesis. Proteins placed by automatic annotation (unreviewed entries).

Sub-pathway: L-asparagine from L-aspartate (L-Gln route)
Step 1 of 1: asparagine synthase (glutamine-hydrolyzing) (EC 6.3.5.4). Genes: Asns (TRILEU_R09984, A0A852JB54)
  L-aspartate + L-glutamine + ATP + H2O = L-asparagine + L-glutamate + AMP + diphosphate + H(+) [RHEA:12228]
